Organism: Paraburkholderia lacunae. Proteins placed by automatic annotation (unreviewed entries).

Sub-pathway: L-glutamate and succinate from L-arginine
Step 2 of 5: N-succinylarginine dihydrolase (EC 3.5.3.23). Genes: astB (DLM46_17095, A0A370N7F2)
  N(2)-succinyl-L-arginine + 2 H2O + 2 H(+) = N(2)-succinyl-L-ornithine + 2 NH4(+) + CO2 [RHEA:19533]
Step 4 of 5: succinylglutamate-semialdehyde dehydrogenase (EC 1.2.1.71). Genes: astD (DLM46_17100, A0A370N7Q4)
  N-succinyl-L-glutamate 5-semialdehyde + NAD(+) + H2O = N-succinyl-L-glutamate + NADH + 2 H(+) [RHEA:10812]
Step 5 of 5: succinylglutamate desuccinylase (EC 3.5.1.96). Genes: astE (DLM46_17090, A0A370N7E6)
  N-succinyl-L-glutamate + H2O = L-glutamate + succinate [RHEA:15169]

Pathway: L-arginine degradation via AST pathway (amino-acid degradation) in Paraburkholderia lacunae.
